Butirosin and neomycin biosynthesis in Bacillus hominis
Subsystem of 2817478.3 (emmamglass/ProbioticsAndWomensHealth), a genome-scale metabolic model of Bacillus hominis. It holds 3 reactions and 4 genes.
The model file names no subsystems; reactions are grouped by the subsystem or pathway that their identifiers have in BiGG, VMH, KEGG or MetaCyc, so a group may be only a fragment of its pathway.
Identifiers like ter:Tery_3252 are KEGG genes, often of other species, which seem to stand in for this genome's matching genes.

1. FMN reductase, EC 1.5.1.-, 1.5.1.29, 1.5.1.38
   NADPH + FMN + H+ <-> NADP + FMNH2  (cytosol)
   Genes: ter:Tery_3252 or bww:bwei_3369

2. Gamma-L-Glutamyl-Butirosin-B Gamma-Glutamyltransferase (Cyclizing), EC 2.3.2.-, 4.3.2.-, 4.3.2.6
   gamma-L-Glutamyl-butirosin B -> 5-Oxoproline + Butirosin B  (cytosol)
   Genes: ag:BAE07071

3. R08911, EC 5.1.3.-
   Butirosin B <-> Butirosin A  (cytosol)
   Genes: ag:BAE07070

Genes: ter:Tery_3252, bww:bwei_3369, ag:BAE07070, ag:BAE07071